Organism: Anaerocolumna cellulosilytica SN021, genome GCF_014218335.1 (Clostridia); 2 of 27 orthologous groups of one pathway present.

- GspO, Type II secretion system/type IV prepilin peptidase GspO/PulO/PilD (COG1989): acsn021_RS00295 (WP_184093100.1, 137 aa)
- PilF, Type IV pilus assembly pilotin PilF, contains TPR repeats (COG3063): acsn021_RS09500 (WP_184091085.1, 1102 aa)
Not found in this genome: EpsS (COG6003), FimT (COG4970), GspC (COG3031), GspD (COG1450), GspE (COG2804), GspF (COG1459), GspL (COG4972), GspM (COG3166), GspN (COG6001), GspO (COG2165), GspS (COG6002), ComE (COG4796), PulJ (COG4795), PilO (COG3167), FimV (COG3170), PilA (COG4969), PilE (COG4968), PilJ (COG6004), PilT (COG2805), PilV (COG4967), PilW (COG4966), PilX (COG4726), PilY1 (COG3419), PilX2 (COG6006), PilY2 (COG6005)

Pathway or system: Type II secretion/Type IV pili.
